RNA processing > RNA 3'-end processing > mRNA polyadenylation > Cleavage Stimulatory Factor (CstF) complex > component CstF50
Setaria italica, MapMan bin assignment (PLAZA 5.0)

Identifier: 16.3.1.3.3
Parent bin: RNA processing > RNA 3'-end processing > mRNA polyadenylation > Cleavage Stimulatory Factor (CstF) complex

Genes assigned to this bin (1):
- Seita.9G088200
